UMP biosynthesis via de novo pathway in Burkholderia ambifaria AMMD

Class: Pyrimidine metabolism. Proteins placed by automatic annotation (unreviewed entries).

Sub-pathway: (S)-dihydroorotate from bicarbonate
Step 1 of 3: carbamoyl-phosphate synthase (glutamine-hydrolyzing) (EC 6.3.5.5); glutaminase (EC 3.5.1.2). Genes: carA (Bamb_1167, Q0BGJ8)
  hydrogencarbonate + L-glutamine + 2 ATP + H2O = carbamoyl phosphate + L-glutamate + 2 ADP + phosphate + 2 H(+) [RHEA:18633]
  L-glutamine + H2O = L-glutamate + NH4(+) [RHEA:15889]
Step 1 of 3: carbamoyl-phosphate synthase (glutamine-hydrolyzing) (EC 6.3.5.5); carbamoyl-phosphate synthase (ammonia) (EC 6.3.4.16). Genes: carB (Bamb_1169, Q0BGJ6)
  hydrogencarbonate + L-glutamine + 2 ATP + H2O = carbamoyl phosphate + L-glutamate + 2 ADP + phosphate + 2 H(+) [RHEA:18633]
  hydrogencarbonate + NH4(+) + 2 ATP = carbamoyl phosphate + 2 ADP + phosphate + 2 H(+) [RHEA:18029]
Step 2 of 3: aspartate carbamoyltransferase (EC 2.1.3.2). Genes: Bamb_4187 (Q0B7Y3)
  carbamoyl phosphate + L-aspartate = N-carbamoyl-L-aspartate + phosphate + H(+) [RHEA:20013]
Step 3 of 3: dihydroorotase (EC 3.5.2.3). Genes: pyrC (Bamb_0570, Q0BI94)
  (S)-dihydroorotate + H2O = N-carbamoyl-L-aspartate + H(+) [RHEA:24296]

Sub-pathway: UMP from orotate
Step 1 of 2: orotate phosphoribosyltransferase (EC 2.4.2.10). Genes: pyrE (Bamb_0236, Q0BJ77)
  orotidine 5'-phosphate + diphosphate = orotate + 5-phospho-alpha-D-ribose 1-diphosphate [RHEA:10380]
Step 2 of 2: orotidine-5'-phosphate decarboxylase (EC 4.1.1.23). Genes: pyrF (Bamb_0527, Q0BID7)
  orotidine 5'-phosphate + H(+) = UMP + CO2 [RHEA:11596]

Not placed at a step:
Member. Genes: pyrD (Bamb_5904, Q0B324)
  (S)-dihydroorotate + A = orotate + AH2 [RHEA:18073]
